Non-phosphorylated Entner-Doudoroff pathway in Flavivirga eckloniae ECD14

Genome GCF_002886045.1 (Bacteroidota); 9 of 11 orthologous groups present.

- Gdh, Glucose 1-dehydrogenase (COG1063; EC 1.1.1.47): C1H87_RS02645 (WP_102754330.1, 359 aa), C1H87_RS04505 (WP_102754670.1, 338 aa), C1H87_RS11940 (WP_102756035.1, 714 aa), C1H87_RS17920 (WP_102757133.1, 336 aa), C1H87_RS18145 (WP_102757175.1, 338 aa)
  (1) D-glucose + NADP(+) = D-glucono-1,5-lactone + NADPH + H(+). (2) D-glucose + NAD(+) = D-glucono-1,5-lactone + NADH + H(+)
- Gld, Glucose 1-dehydrogenase (COG2303; EC 1.1.5.9): C1H87_RS14100 (WP_102756427.1, 546 aa), C1H87_RS15470 (WP_102756678.1, 563 aa), C1H87_RS15485 (WP_102756681.1, 574 aa)
  a quinone + D-glucose = D-glucono-1,5-lactone + a quinol
- Gnl, Gluconolactonase (COG3386; EC 3.1.1.17): C1H87_RS07015 (WP_233783382.1, 375 aa)
  D-glucono-1,5-lactone + H2O = D-gluconate + H(+)
- GntK, Gluconate kinase (COG3265; EC 2.7.1.12): C1H87_RS23455 (WP_199769293.1, 164 aa)
  D-gluconate + ATP = 6-phospho-D-gluconate + ADP + H(+)
- GntF, Gluconate kinase (COG1070; EC 2.7.1.12): C1H87_RS17870 (WP_102757124.1, 494 aa)
  D-gluconate + ATP = 6-phospho-D-gluconate + ADP + H(+)
- Gad, Gluconate dehydratase (COG4948; EC 4.2.1.39): C1H87_RS04520 (WP_102754673.1, 360 aa), C1H87_RS07020 (WP_199769340.1, 386 aa), C1H87_RS07035 (WP_102755131.1, 387 aa), C1H87_RS23045 (WP_102758080.1, 345 aa)
  D-gluconate = 2-dehydro-3-deoxy-D-gluconate + H2O
- CutA, Glyceraldehyde dehydrogenase large chain (COG1529; EC 1.2.99.8): C1H87_RS02735 (WP_102754346.1, 738 aa)
  D-glyceraldehyde + A + H2O = (R)-glycerate + AH2 + H(+)
- CutC, Glyceraldehyde dehydrogenase small chain (COG2080; EC 1.2.99.8): C1H87_RS02740 (WP_102754347.1, 153 aa)
  D-glyceraldehyde + A + H2O = (R)-glycerate + AH2 + H(+)
- GarK, Glycerate 2-kinase (COG1929; EC 2.7.1.165): C1H87_RS14695 (WP_102756536.1, 375 aa)
  (R)-glycerate + ATP = (2R)-2-phosphoglycerate + ADP + H(+)
Not found in this genome: CutB (COG1319), GckA (COG2379)
